Protein biosynthesis > translation initiation > Pre-Initiation Complex (PIC) module > eIF3 mRNA-to-PIC binding complex > component eIF3h
Medicago truncatula, MapMan bin assignment (PLAZA 5.0)

Identifier: 17.4.1.3.8
Parent bin: Protein biosynthesis > translation initiation > Pre-Initiation Complex (PIC) module > eIF3 mRNA-to-PIC binding complex

Genes assigned to this bin (1):
- Medtr7g021870
